Phospholipid metabolism in Pelodiscus sinensis

Class: Lipid metabolism. Proteins placed by automatic annotation (unreviewed entries).

Member: phosphatidate phosphatase (EC 3.1.3.4); diacylglycerol diphosphate phosphatase (EC 3.6.1.75). Genes: ENSPSIG00000007283.1 (K7FIU9)
  a 1,2-diacyl-sn-glycero-3-phosphate + H2O = a 1,2-diacyl-sn-glycerol + phosphate [RHEA:27429]
  a 1,2-diacyl-sn-glycerol 3-diphosphate + H2O = a 1,2-diacyl-sn-glycero-3-phosphate + phosphate + H(+) [RHEA:27449]
  1-(9Z-octadecenoyl)-sn-glycero-3-phosphate + H2O = 1-(9Z-octadecenoyl)-sn-glycerol + phosphate [RHEA:39835]
  1,2-dioctanoyl-sn-glycero-3-phosphate + H2O = 1,2-dioctanoyl-sn-glycerol + phosphate [RHEA:42860]
  1,2-dioctanoyl-sn-glycero-3-diphosphate + H2O = 1,2-dioctanoyl-sn-glycero-3-phosphate + phosphate + H(+) [RHEA:42856]
Member: phosphatidate phosphatase (EC 3.1.3.4); diacylglycerol diphosphate phosphatase (EC 3.6.1.75); 2-lysophosphatidate phosphatase (EC 3.1.3.106). Genes: ENSPSIG00000015862.1 (K7GC25)
  a 1,2-diacyl-sn-glycero-3-phosphate + H2O = a 1,2-diacyl-sn-glycerol + phosphate [RHEA:27429]
  N-(octanoyl)-sphing-4-enine-1-phosphate + H2O = N-octanoylsphing-4-enine + phosphate [RHEA:62040]
  sphing-4-enine 1-phosphate + H2O = sphing-4-enine + phosphate [RHEA:27518]
  1,2-dihexadecanoyl-sn-glycero-3-phosphate + H2O = 1,2-dihexadecanoyl-sn-glycerol + phosphate [RHEA:43236]
  (9Z)-octadecenoyl-sn-glycero-3-phosphate + H2O = (9Z-octadecenoyl)-glycerol + phosphate [RHEA:50884]
  1,2-di-(9Z-octadecenoyl)-sn-glycero-3-phosphate + H2O = 1,2-di-(9Z-octadecenoyl)-sn-glycerol + phosphate [RHEA:43244]
  N-(9Z-octadecenoyl)-ethanolamine phosphate + H2O = N-(9Z-octadecenoyl) ethanolamine + phosphate [RHEA:62160]
  a monoacyl-sn-glycero-3-phosphate + H2O = a monoacylglycerol + phosphate [RHEA:46736]
  an N-acylsphing-4-enine 1-phosphate + H2O = an N-acylsphing-4-enine + phosphate [RHEA:33743]
  1-(9Z-octadecenoyl)-sn-glycero-3-phosphate + H2O = 1-(9Z-octadecenoyl)-sn-glycerol + phosphate [RHEA:39835]
  a 1,2-diacyl-sn-glycerol 3-diphosphate + H2O = a 1,2-diacyl-sn-glycero-3-phosphate + phosphate + H(+) [RHEA:27449]
  a 1-acyl-sn-glycero-3-phosphate + H2O = a 1-acyl-sn-glycerol + phosphate [RHEA:33155]
  1-hexadecanoyl-2-(9Z-octadecenoyl)-sn-glycero-3-phosphate + H2O = 1-hexadecanoyl-2-(9Z-octadecenoyl)-sn-glycerol + phosphate [RHEA:41255]
Other members. Genes: ENSPSIG00000010633.1 (K7FUU7), ENSPSIG00000014888.1 (K7G951), ENSPSIG00000017713.1 (K7GID3)
